One subsystem of Path2Models BMID000000141255, a genome-scale metabolic model of Xenopus tropicalis: 7 reactions and 7 genes.
The model assigns no subsystems; reactions are grouped by the KEGG pathway of their KEGG reaction, so a group may be only a fragment of its pathway. Arrows are two-way because the pipeline did not curate directions.

1. ATP:adenylylsulfate 3'-phosphotransferase, EC 2.7.1.25
   H(+) + 3'-phosphoadenosine-5'-phosphosulfate + ADP <-> adenosine 5'-phosphosulfate + ATP  (intracellular)
   Genes: papss2 or papss1 or bpnt1 or bpnt2

2. ATP:sulfate adenylyltransferase, EC 2.7.7.4
   H(+) + ATP + sulfate <-> diphosphate(3-) + adenosine 5'-phosphosulfate  (intracellular)
   Genes: papss2 or papss1

3. 3'-Phospho-5'-adenylyl sulfate 3'-phosphohydrolase, EC 3.1.3.7
   H2O + 3'-phosphoadenosine-5'-phosphosulfate <-> adenosine 5'-phosphosulfate + phosphate  (intracellular)
   Genes: bpnt1 or bpnt2 or papss2 or papss1

4. ADP:sulfate adenylyltransferase, EC 2.7.7.5
   H(+) + sulfate + ADP <-> adenosine 5'-phosphosulfate + phosphate  (intracellular)
   Genes: papss2 or papss1

5. Adenylylsulfate sulfohydrolase, EC 3.6.2.1
   H2O + adenosine 5'-phosphosulfate <-> 2 H(+) + AMP + sulfate  (intracellular)
   Genes: papss2 or papss1

6. 3'-phosphoadenylyl-sulfate sulfohydrolase, EC 2.8.2.-, 3.6.1.9, 3.6.2.2
   H2O + 3'-phosphoadenosine-5'-phosphosulfate <-> 2 H(+) + adenosine 3',5'-bisphosphate + sulfate  (intracellular)
   Genes: enpp1 or enpp3

7. Sulfite:oxygen oxidoreductase, EC 1.8.3.1
   H2O + dioxygen + HSO(3)(-) <-> H(+) + hydrogen peroxide + sulfate  (intracellular)
   Genes: suox

Genes: papss2, papss1, bpnt1, bpnt2, enpp1, enpp3, suox

Subsystem: Sulfur metabolism